EMBL GEMs Desulfovibrio aminophilus DSM 12254: Reactions with no subsystem
Organism: Desulfovibrio aminophilus DSM 12254
12 reactions and 9 genes.

1. L-alanine dehydrogenase, EC 1.4.1.1
   H+ + NADH + Ammonium + Pyruvate → L-Alanine + H2O + NAD+  (cytosol)
   Genes: WP_027176609.1

2. Biomass reaction
   0.000215957 10-Formyltetrahydrofolate + 0.497466 L-Alanine + 0.000215957 S-Adenosyl-L-methionine + 0.286451 L-Arginine + 0.233442 L-Asparagine + 0.233442 L-Aspartate + 52.4155 ATP + 0.00504062 Calcium + 0.00504062 Chloride + 0.000557809 CoA + 9.68419e-05 Co2+ + 0.129292 CTP + 0.000686609 Cu2+ + 0.0886878 L-Cysteine + 0.0253397 DATP + 0.0261638 DCTP + 0.0261638 DGTP + 0.0253397 DTTP + 0.000215957 FAD + 0.00650293 Fe2+ + 0.00756142 Fe3+ + 0.254849 L-Glutamine + 0.254849 L-Glutamate + 0.59329 Glycine + 0.208303 GTP + 47.0666 H2O + 0.0917461 L-Histidine + 0.281354 L-Isoleucine + 0.189029 Potassium + 0.436303 L-Leucine + 0.332324 L-Lysine + 0.148832 L-Methionine + 0.00840103 Magnesium + 0.000215957 5,10-Methylenetetrahydrofolate + 0.000669178 Mn2+ + 9.68419e-05 Menaquinol 8 + 0.00177318 NAD+ + 0.000432883 NADP+ + 0.179414 L-Phenylalanine + 0.214074 L-Proline + 0.000215957 Pyridoxal 5'-phosphate + 0.000215957 Riboflavin + 0.208977 L-Serine + 0.004201 Sulfate + 0.000215957 5,6,7,8-Tetrahydrofolate + 0.000215957 Thiamine diphosphate + 0.245675 L-Threonine + 0.0550478 L-Tryptophan + 0.133541 L-Tyrosine + 0.0968419 Undecaprenyl-diphospho-N-acetylmuramoyl-(N-acetylglucosamine)-L-ala-D-glu-meso-2,6-diaminopimeloyl-D-ala-D-ala + 0.139553 UTP + 0.409798 L-Valine + 0.000330231 Zinc → 52.2462 ADP + 52.2462 H+ + 52.242 Phosphate + 0.749462 Diphosphate  (cytosol)

3. Alcohol dehydrogenase (propanol), EC 1.1.1.202
   NAD+ + 1-Propanol ⇌ H+ + NADH + Propanal  (cytosol)
   Genes: WP_027177183.1

4. Arsenate reductase (thioredoxin), EC 1.20.4.4
   Arsenate + Reduced thioredoxin → Arsenite + H2O + Oxidized thioredoxin  (cytosol)
   Genes: WP_051202568.1

5. Cysteine transaminase irreversible, EC 2.6.1.3
   L-Glutamate + Mercaptopyruvate → 2-Oxoglutarate + L-Cysteine  (cytosol)

6. SCYSSL
   2 Reduced glutathione + S-Sulfo-L-cysteine ⇌ L-Cysteine + Oxidized glutathione + H+ + Sulfite  (cytosol)

7. IMP cyclohydrolase, EC 3.5.4.10
   5-Formamido-1-(5-phospho-D-ribosyl)imidazole-4-carboxamide → H2O + IMP  (cytosol)
   Genes: WP_027175552.1

8. Acetohydroxy acid isomeroreductase, EC 1.1.1.86
   (S)-2-Acetolactate + H+ + NADPH → (R)-2,3-Dihydroxy-3-methylbutanoate + NADP+  (cytosol)
   Genes: WP_027174890.1

9. Phosphoglycerate kinase
   3-Phospho-D-glyceroyl phosphate + ADP ⇌ 3-Phospho-D-glycerate + ATP  (cytosol)
   Genes: WP_027175004.1

10. Acetaldehyde:ferredoxin oxidoreductase
   Acetaldehyde + H2O + Ferredoxin (oxidized form 4:2) → Acetate + 3 H+ + Ferredoxin (reduced form 4:2)  (cytosol)
   Genes: WP_027175506.1

11. Ferredoxin : nadp reductase
   H+ + NADH + 2 NADP+ + Ferredoxin (reduced form 4:2) → NAD+ + 2 NADPH + Ferredoxin (oxidized form 4:2)  (cytosol)
   Genes: WP_027176643.1

12. Pyruvate synthase
   CoA + Pyruvate + Ferredoxin (oxidized form 4:2) ⇌ Acetyl-CoA + CO2 + H+ + Ferredoxin (reduced form 4:2)  (cytosol)
   Genes: WP_027176600.1

Genes: WP_027176609.1, WP_027177183.1, WP_027175506.1, WP_051202568.1, WP_027176643.1, WP_027175552.1, WP_027174890.1, WP_027175004.1, WP_027176600.1